Organism: Triticum aestivum
Source: MapMan bin assignment (PLAZA 5.0)

Genes assigned to this bin (9):
LOC123060197, LOC123068692, LOC123077204, LOC123102866, LOC123179775, LOC123179786, LOC123184390, TraesCS1A03G0014800, TraesCS1B03G0013900

MapMan bin: Vesicle trafficking > endocytic trafficking > ESCRT-mediated sorting > ESCRT-III complex > associated component VPS60
Identifier: 22.4.1.3.6
Parent bin: Vesicle trafficking > endocytic trafficking > ESCRT-mediated sorting > ESCRT-III complex
